# Aminoacyl-tRNA biosynthesis - Kocuria rosea
KEGG pathway krs00970
Organism: Kocuria rosea (Prokaryotes > Bacteria > Actinomycetota > Kocuria)
Derived from the reference map by orthology, which does not show that the pathway is active here.
Class: Genetic Information Processing > Translation

[Reactions]
L-Tyrosine => L-Tyrosyl-tRNA(Tyr). ATP + L-Tyrosine + tRNA(Tyr) <=> AMP + Diphosphate + L-Tyrosyl-tRNA(Tyr) (R02918, EC 6.1.1.1). Catalysed by tyrosyl-tRNA synthetase: EQG70_11555.
L-Alanine => L-Alanyl-tRNA. ATP + L-Alanine + tRNA(Ala) <=> AMP + Diphosphate + L-Alanyl-tRNA (R03038, EC 6.1.1.7). Catalysed by alanyl-tRNA synthetase: alaS (EQG70_09350).
L-Arginine => L-Arginyl-tRNA(Arg). ATP + L-Arginine + tRNA(Arg) <=> AMP + Diphosphate + L-Arginyl-tRNA(Arg) (R03646, EC 6.1.1.19). Catalysed by arginyl-tRNA synthetase: EQG70_07050.
L-Asparaginyl-tRNA(Asn) => L-Aspartyl-tRNA(Asn). L-Asparaginyl-tRNA(Asn) + L-Glutamate + Orthophosphate + ADP <=> L-Aspartyl-tRNA(Asn) + L-Glutamine + ATP + H2O (R04212, EC 6.3.5.6). Catalysed by aspartyl-tRNA(Asn)/glutamyl-tRNA(Gln) amidotransferase subunit A: EQG70_03200, gatA (EQG70_12145); aspartyl-tRNA(Asn)/glutamyl-tRNA(Gln) amidotransferase subunit B: gatB (EQG70_12140); aspartyl-tRNA(Asn)/glutamyl-tRNA(Gln) amidotransferase subunit C: gatC (EQG70_12150).
L-Cysteine => L-Cysteinyl-tRNA(Cys). ATP + L-Cysteine + tRNA(Cys) <=> AMP + Diphosphate + L-Cysteinyl-tRNA(Cys) (R03650, EC 6.1.1.16). Catalysed by cysteinyl-tRNA synthetase: EQG70_13960.
Glutaminyl-tRNA => L-Glutamyl-tRNA(Gln). Glutaminyl-tRNA + L-Glutamate + Orthophosphate + ADP <=> L-Glutamyl-tRNA(Gln) + L-Glutamine + ATP + H2O (R03905, EC 6.3.5.7). Catalysed by aspartyl-tRNA(Asn)/glutamyl-tRNA(Gln) amidotransferase subunit A: EQG70_03200, gatA; aspartyl-tRNA(Asn)/glutamyl-tRNA(Gln) amidotransferase subunit B: gatB; aspartyl-tRNA(Asn)/glutamyl-tRNA(Gln) amidotransferase subunit C: gatC.
Glycine => Glycyl-tRNA(Gly). ATP + Glycine + tRNA(Gly) <=> AMP + Diphosphate + Glycyl-tRNA(Gly) (R03654, EC 6.1.1.14). Catalysed by glycyl-tRNA synthetase: EQG70_12090.
L-Histidine => L-Histidyl-tRNA(His). ATP + L-Histidine + tRNA(His) <=> AMP + Diphosphate + L-Histidyl-tRNA(His) (R03655, EC 6.1.1.21). Catalysed by histidyl-tRNA synthetase: EQG70_09255.
L-Isoleucine => L-Isoleucyl-tRNA(Ile). ATP + L-Isoleucine + tRNA(Ile) <=> AMP + Diphosphate + L-Isoleucyl-tRNA(Ile) (R03656, EC 6.1.1.5). Catalysed by isoleucyl-tRNA synthetase: EQG70_07980.
L-Leucine => L-Leucyl-tRNA. ATP + L-Leucine + tRNA(Leu) <=> AMP + Diphosphate + L-Leucyl-tRNA (R03657, EC 6.1.1.4). Catalysed by leucyl-tRNA synthetase: EQG70_09490.
L-Lysine => L-Lysyl-tRNA. ATP + L-Lysine + tRNA(Lys) <=> AMP + Diphosphate + L-Lysyl-tRNA (R03658, EC 6.1.1.6). Catalysed by lysyl-tRNA synthetase, class II: lysS (EQG70_14305).
L-Methionine => L-Methionyl-tRNA. ATP + L-Methionine + tRNA(Met) <=> AMP + Diphosphate + L-Methionyl-tRNA (R03659, EC 6.1.1.10). Catalysed by methionyl-tRNA synthetase: EQG70_07365.
L-Methionyl-tRNA + 10-Formyltetrahydrofolate <=> Tetrahydrofolate + N-Formylmethionyl-tRNA (R03940, EC 2.1.2.9). Catalysed by methionyl-tRNA formyltransferase: EQG70_10870.
L-Phenylalanine => L-Phenylalanyl-tRNA(Phe). ATP + L-Phenylalanine + tRNA(Phe) <=> AMP + Diphosphate + L-Phenylalanyl-tRNA(Phe) (R03660, EC 6.1.1.20). Catalysed by phenylalanyl-tRNA synthetase alpha chain: EQG70_11650; phenylalanyl-tRNA synthetase beta chain: EQG70_11645.
L-Proline => L-Prolyl-tRNA(Pro). ATP + L-Proline + tRNA(Pro) <=> AMP + Diphosphate + L-Prolyl-tRNA(Pro) (R03661, EC 6.1.1.15). Catalysed by prolyl-tRNA synthetase: EQG70_11895.
L-Serine => L-Seryl-tRNA(Ser). ATP + L-Serine + tRNA(Ser) <=> AMP + Diphosphate + L-Seryl-tRNA(Ser) (R03662, EC 6.1.1.11). Catalysed by seryl-tRNA synthetase: EQG70_14435.
L-Threonine => L-Threonyl-tRNA(Thr). ATP + L-Threonine + tRNA(Thr) <=> AMP + Diphosphate + L-Threonyl-tRNA(Thr) (R03663, EC 6.1.1.3). Catalysed by threonyl-tRNA synthetase: EQG70_08295.
L-Tryptophan => L-Tryptophanyl-tRNA(Trp). ATP + L-Tryptophan + tRNA(Trp) <=> AMP + Diphosphate + L-Tryptophanyl-tRNA(Trp) (R03664, EC 6.1.1.2). Catalysed by tryptophanyl-tRNA synthetase: trpS (EQG70_13320).
L-Valine => L-Valyl-tRNA(Val). ATP + L-Valine + tRNA(Val) <=> AMP + Diphosphate + L-Valyl-tRNA(Val) (R03665, EC 6.1.1.9). Catalysed by valyl-tRNA synthetase: valS (EQG70_07970).
L-Aspartate => L-Aspartyl-tRNA(Asp). tRNA(Asp) + L-Aspartate + ATP <=> L-Aspartyl-tRNA(Asp) + Diphosphate + AMP (R05577, EC 6.1.1.12). Catalysed by aspartyl-tRNA synthetase: aspS (EQG70_09265).
L-Glutamate => L-Glutamyl-tRNA(Glu). tRNA(Glu) + L-Glutamate + ATP <=> L-Glutamyl-tRNA(Glu) + Diphosphate + AMP (R05578, EC 6.1.1.17). Catalysed by glutamyl-tRNA synthetase: EQG70_07385, EQG70_05335.
L-Serine => L-Seryl-tRNA(Sec). ATP + L-Serine + tRNA(Sec) <=> AMP + Diphosphate + L-Seryl-tRNA(Sec) (R08218, EC 6.1.1.11). Catalysed by seryl-tRNA synthetase: EQG70_14435.
L-Seryl-tRNA(Sec) => L-Selenocysteinyl-tRNA(Sec). L-Seryl-tRNA(Sec) + Selenophosphoric acid <=> L-Selenocysteinyl-tRNA(Sec) + Orthophosphate (R08219, EC 2.9.1.1). Catalysed by L-seryl-tRNA(Ser) seleniumtransferase: EQG70_16450.

[Other genes on the map]
EQG70_06215: tRNA-Ala [K14218]
EQG70_08075: tRNA-Ala [K14218]
EQG70_00045: tRNA-Ala [K14218]
EQG70_03940: tRNA-Arg [K14219]
EQG70_07045: tRNA-Arg [K14219]
EQG70_13630: tRNA-Arg [K14219]
EQG70_07875: tRNA-Arg [K14219]
EQG70_12030: tRNA-Asn [K14220]
EQG70_03035: tRNA-Asp [K14221]
EQG70_10890: tRNA-Cys [K14222]
EQG70_07395: tRNA-Gln [K14223]
EQG70_12810: tRNA-Gln [K14223]
EQG70_03030: tRNA-Glu [K14224]
EQG70_07400: tRNA-Glu [K14224]
EQG70_07405: tRNA-Glu [K14224]
EQG70_07935: tRNA-Gly [K14225]
EQG70_10895: tRNA-Gly [K14225]
EQG70_04510: tRNA-Gly [K14225]
EQG70_07860: tRNA-His [K14226]
EQG70_00040: tRNA-Ile [K14227]
EQG70_14980: tRNA-Leu [K14228]
EQG70_07320: tRNA-Leu [K14228]
EQG70_13195: tRNA-Leu [K14228]
EQG70_10735: tRNA-Leu [K14228]
EQG70_10015: tRNA-Leu [K14228]
EQG70_07335: tRNA-Lys [K14229]
EQG70_14200: tRNA-Lys [K14229]
EQG70_06625: tRNA-Met [K14230]
EQG70_05560: tRNA-Met [K14230]
EQG70_11990: tRNA-Met [K14230]
EQG70_03040: tRNA-Phe [K14231]
EQG70_11385: tRNA-Pro [K14232]
EQG70_04950: tRNA-Pro [K14232]
EQG70_07940: tRNA-Pro [K14232]
EQG70_03720: tRNA-Ser [K14233]
EQG70_03905: tRNA-Ser [K14233]
EQG70_14085: tRNA-Ser [K14233]
EQG70_14120: tRNA-Ser [K14233]
EQG70_05555: tRNA-Thr [K14234]
EQG70_13850: tRNA-Thr [K14234]
EQG70_14030: tRNA-Thr [K14234]
EQG70_05670: tRNA-Trp [K14235]
EQG70_05465: tRNA-Tyr [K14236]
EQG70_10885: tRNA-Val [K14237]
EQG70_10900: tRNA-Val [K14237]
EQG70_07805: tRNA-Val [K14237]
EQG70_16445: tRNA-Sec [K14238]
